Carbon fixation in photosynthetic organisms - Hevea brasiliensis (rubber tree)
KEGG pathway hbr00710
Organism: Hevea brasiliensis (rubber tree) (Eukaryotes > Plants > Eudicots > Spurge family)
Derived from the reference map by orthology, which does not show that the pathway is active here.
Class: Metabolism > Energy metabolism

[Reductive pentose phosphate cycle (Calvin cycle) (module M00165, complete in this genome)]
(1) CO2 + D-Ribulose 1,5-bisphosphate => 3-Phospho-D-glycerate. D-Ribulose 1,5-bisphosphate + CO2 + H2O <=> 2 3-Phospho-D-glycerate (R00024, EC 4.1.1.39). Catalysed by ribulose-bisphosphate carboxylase large chain: rbcL (10351912), 110668645; ribulose-bisphosphate carboxylase small chain: 110657546, 110661450, 110646335, 110658255, 110658256.
(2) 3-Phospho-D-glycerate => 3-Phospho-D-glyceroyl phosphate. ATP + 3-Phospho-D-glycerate <=> ADP + 3-Phospho-D-glyceroyl phosphate (R01512, EC 2.7.2.3). Catalysed by phosphoglycerate kinase: 110650181, 110665958, 110665961, 110643159, 110643146.
(3) 3-Phospho-D-glyceroyl phosphate => D-Glyceraldehyde 3-phosphate. D-Glyceraldehyde 3-phosphate + Orthophosphate + NAD+ <=> 3-Phospho-D-glyceroyl phosphate + NADH + H+ (R01061, EC 1.2.1.12). Catalysed by glyceraldehyde 3-phosphate dehydrogenase (phosphorylating): 110662882, 110665287, 110668366, 110660203, 110665697, 110665955, 110640464, 110634017. Alternatively: D-Glyceraldehyde 3-phosphate + Orthophosphate + NADP+ <=> 3-Phospho-D-glyceroyl phosphate + NADPH + H+ (R01063, EC 1.2.1.13). Catalysed by glyceraldehyde-3-phosphate dehydrogenase (NADP+) (phosphorylating): 110669260, 110654413, 110648087, 110639836.
(4) D-Glyceraldehyde 3-phosphate <=> Glycerone phosphate (R01015, EC 5.3.1.1). Catalysed by triosephosphate isomerase (TIM): 110662527, 110668969, 110639405, 110632380, 110633988.
(5) D-Glyceraldehyde 3-phosphate + Glycerone phosphate => D-Fructose 1,6-bisphosphate. D-Fructose 1,6-bisphosphate <=> Glycerone phosphate + D-Glyceraldehyde 3-phosphate (R01068, EC 4.1.2.13). Catalysed by fructose-bisphosphate aldolase, class I: 110644113, 110650933, 110663433, 110663434, 110663716, 110661567, 110638559, 110638482, 110642052, 110632911.
(6) D-Fructose 1,6-bisphosphate => D-Fructose 6-phosphate. D-Fructose 1,6-bisphosphate + H2O <=> D-Fructose 6-phosphate + Orthophosphate (R00762, EC 3.1.3.11). Catalysed by fructose-1,6-bisphosphatase I: 110672612, 110669392, 110648970, 110642189, 110642190, 110642349, 110641480.
(7) D-Fructose 6-phosphate + D-Glyceraldehyde 3-phosphate <=> D-Erythrose 4-phosphate + D-Xylulose 5-phosphate (R01067, EC 2.2.1.1). Catalysed by transketolase: 110656221, 110663007.
(8) D-Erythrose 4-phosphate + Glycerone phosphate => Sedoheptulose 1,7-bisphosphate. Sedoheptulose 1,7-bisphosphate <=> Glycerone phosphate + D-Erythrose 4-phosphate (R01829, EC 4.1.2.13). Catalysed by fructose-bisphosphate aldolase, class I: 110644113, 110650933, 110663433, 110663434, 110663716, 110661567, 110638559, 110638482, 110642052, 110632911.
(9) From the product of step 7: D-Erythrose 4-phosphate + D-Fructose 6-phosphate => Sedoheptulose 7-phosphate + D-Glyceraldehyde 3-phosphate. Sedoheptulose 7-phosphate + D-Glyceraldehyde 3-phosphate <=> D-Erythrose 4-phosphate + D-Fructose 6-phosphate (R08575, EC 2.2.1.2). Catalysed by transaldolase: 110663614, 110653035, 110650222, 110664910.
(10) From the product of step 8: Sedoheptulose 1,7-bisphosphate => Sedoheptulose 7-phosphate. Sedoheptulose 1,7-bisphosphate + H2O <=> Sedoheptulose 7-phosphate + Orthophosphate (R01845, EC 3.1.3.37). Catalysed by sedoheptulose-bisphosphatase: 110664318, 110640952.
(11) Sedoheptulose 7-phosphate + D-Glyceraldehyde 3-phosphate <=> D-Ribose 5-phosphate + D-Xylulose 5-phosphate (R01641, EC 2.2.1.1). Catalysed by transketolase: 110656221, 110663007.
(12) D-Ribose 5-phosphate <=> D-Ribulose 5-phosphate (R01056, EC 5.3.1.6). Catalysed by ribose 5-phosphate isomerase A: 110650452, 110644997, 110662575, 110650377, 110656765, 110639258.
(13) From the product of step 11: D-Xylulose 5-phosphate => D-Ribulose 5-phosphate. D-Ribulose 5-phosphate <=> D-Xylulose 5-phosphate (R01529, EC 5.1.3.1). Catalysed by ribulose-phosphate 3-epimerase: 110656990, 110658509, 110636574, 110636835.
(14) D-Ribulose 5-phosphate => D-Ribulose 1,5-bisphosphate. ATP + D-Ribulose 5-phosphate <=> ADP + D-Ribulose 1,5-bisphosphate (R01523, EC 2.7.1.19). Catalysed by phosphoribulokinase: 110656279, 110671728, 110644053.

[C4-dicarboxylic acid cycle, NAD - malic enzyme type (module M00171, complete in this genome)]
(1) Phosphoenolpyruvate => Oxaloacetate. Orthophosphate + Oxaloacetate <=> H2O + Phosphoenolpyruvate + CO2 (R00345, EC 4.1.1.31). Catalysed by phosphoenolpyruvate carboxylase: 110654250, 110670314, 110649758, 110665035, 110642491.
(2) Oxaloacetate <=> L-Aspartate. L-Aspartate + 2-Oxoglutarate <=> Oxaloacetate + L-Glutamate (R00355, EC 2.6.1.1). Catalysed by aspartate aminotransferase, cytoplasmic: 110644138, 110654282, 110636156; aspartate aminotransferase, mitochondrial: 110671398, 110657038.
(3) L-Aspartate <=> Oxaloacetate. Reaction R00355 (110644138, 110654282, 110636156, 110671398, 110657038), as in step 2 of module M00171.
(4) Oxaloacetate => (S)-Malate. (S)-Malate + NAD+ <=> Oxaloacetate + NADH + H+ (R00342, EC 1.1.1.37). Catalysed by malate dehydrogenase: 110659499, 110663057, 110663047, 110635465; malate dehydrogenase: 110652548, 110648286, 110666160, 110650768, 110670369, 110646459, 110644653.
(5) (S)-Malate => Pyruvate. (S)-Malate + NAD+ <=> Pyruvate + CO2 + NADH + H+ (R00214, EC 1.1.1.39). Catalysed by malate dehydrogenase (decarboxylating): 110669466, 110663918, 110656650.
(6) Pyruvate <=> L-Alanine. L-Alanine + 2-Oxoglutarate <=> Pyruvate + L-Glutamate (R00258, EC 2.6.1.2). Catalysed by alanine transaminase: 110634614; glutamate--glyoxylate aminotransferase: 110645911, 110640694.
(7) L-Alanine <=> Pyruvate. Reaction R00258 (110634614, 110645911, 110640694), as in step 6 of module M00171.
(8) Pyruvate => Phosphoenolpyruvate. ATP + Pyruvate + Orthophosphate <=> AMP + Phosphoenolpyruvate + Diphosphate (R00206, EC 2.7.9.1). Catalysed by pyruvate, orthophosphate dikinase: 110670935, 110664828.

[C4-dicarboxylic acid cycle, NADP - malic enzyme type (module M00172, complete in this genome)]
(1) Phosphoenolpyruvate => Oxaloacetate. Reaction R00345 (110654250, 110670314, 110649758, 110665035, 110642491), as in step 1 of module M00171.
(2) Oxaloacetate => (S)-Malate. (S)-Malate + NADP+ <=> Oxaloacetate + NADPH + H+ (R00343, EC 1.1.1.82). Catalysed by malate dehydrogenase (NADP+): 110646716.
(3) (S)-Malate <=> Pyruvate + CO2. (S)-Malate + NADP+ <=> Pyruvate + CO2 + NADPH + H+ (R00216, EC 1.1.1.40). Catalysed by malate dehydrogenase (oxaloacetate-decarboxylating)(NADP+): 110670261, 110666758, 110655686, 110639761, 110641767, 110636357.
(4) Pyruvate => Phosphoenolpyruvate. Reaction R00206 (110670935, 110664828), as in step 8 of module M00171.

[Further reactions]
* Oxaloacetate => Phosphoenolpyruvate. ATP + Oxaloacetate <=> ADP + Phosphoenolpyruvate + CO2 (R00341, EC 4.1.1.49). Catalysed by phosphoenolpyruvate carboxykinase (ATP): 110646012, 110655801, 110646187.

[Compounds on the reference map, across all species]
H2O; CO2; Pyruvate; Oxaloacetate; L-Alanine; L-Aspartate; Phosphoenolpyruvate; D-Fructose 6-phosphate; Glycerone phosphate; D-Ribose 5-phosphate; D-Glyceraldehyde 3-phosphate; (S)-Malate; 3-Phospho-D-glycerate; D-Ribulose 5-phosphate; D-Xylulose 5-phosphate; 3-Phospho-D-glyceroyl phosphate; D-Erythrose 4-phosphate; D-Fructose 1,6-bisphosphate; Sedoheptulose 1,7-bisphosphate; D-Ribulose 1,5-bisphosphate; Sedoheptulose 7-phosphate

[Modules complete in this genome]
* C4-dicarboxylic acid cycle, phosphoenolpyruvate carboxykinase type (M00170)
* C4-dicarboxylic acid cycle, NAD - malic enzyme type (M00171)
* C4-dicarboxylic acid cycle, NADP - malic enzyme type (M00172)
* CAM (Crassulacean acid metabolism), dark (M00168)
* Reductive pentose phosphate cycle (Calvin cycle) (M00165)
* CAM (Crassulacean acid metabolism), light (M00169)

[Related pathways]
* Glycolysis / Gluconeogenesis; Phenylalanine, tyrosine and tryptophan biosynthesis; Glyoxylate and dicarboxylate metabolism
